Organism: Oryza sativa Kitaake
Source: MapMan bin assignment (PLAZA 5.0)

Genes assigned to this bin (2):
- OsKitaake04g253500
- OsKitaake08g074800

MapMan bin: Cell wall organisation > cellulose > cellulose synthase complex (CSC) > CSC trafficking > regulatory protein (SHOU4)
Identifier: 21.1.1.3.1
Parent bin: Cell wall organisation > cellulose > cellulose synthase complex (CSC) > CSC trafficking
